Aminobenzoate degradation - Corynebacterium cystitidis
KEGG pathway ccys00627
Organism: Corynebacterium cystitidis (Prokaryotes > Bacteria > Actinomycetota > Corynebacterium)
The steps and any description are KEGG's general ones. This genome's genes are matched to them by orthology.
Class: Metabolism > Xenobiotics biodegradation and metabolism

## Reactions
* Benzamide => Benzoate. Benzamide + H2O <=> Benzoate + Ammonia (R05590, EC 3.5.1.4). Catalysed by amidase: amiC (SAMEA4530656_2030).
